L-histidine biosynthesis in Dyella solisilvae

Class: Amino-acid biosynthesis. Proteins placed by automatic annotation (unreviewed entries).

Sub-pathway: L-histidine from 5-phospho-alpha-D-ribose 1-diphosphate
Step 1 of 9: ATP phosphoribosyltransferase (EC 2.4.2.17). Genes: hisG (DVT68_14440, A0A370K6K6)
  1-(5-phospho-beta-D-ribosyl)-ATP + diphosphate = 5-phospho-alpha-D-ribose 1-diphosphate + ATP [RHEA:18473]
Step 3 of 9: phosphoribosyl-AMP cyclohydrolase (EC 3.5.4.19); phosphoribosyl-ATP diphosphatase (EC 3.6.1.31). Genes: hisI (DVT68_14475, A0A370K6R1)
  1-(5-phospho-beta-D-ribosyl)-5'-AMP + H2O = 1-(5-phospho-beta-D-ribosyl)-5-[(5-phospho-beta-D-ribosylamino)methylideneamino]imidazole-4-carboxamide [RHEA:20049]
  1-(5-phospho-beta-D-ribosyl)-ATP + H2O = 1-(5-phospho-beta-D-ribosyl)-5'-AMP + diphosphate + H(+) [RHEA:22828]
Step 4 of 9: 1-(5-phosphoribosyl)-5-[(5-phosphoribosylamino)methylideneamino]imidazole-4-carboxamide isomerase (EC 5.3.1.16). Genes: hisA (DVT68_14465, A0A370K6L1)
  1-(5-phospho-beta-D-ribosyl)-5-[(5-phospho-beta-D-ribosylamino)methylideneamino]imidazole-4-carboxamide = 5-[(5-phospho-1-deoxy-D-ribulos-1-ylimino)methylamino]-1-(5-phospho-beta-D-ribosyl)imidazole-4-carboxamide [RHEA:15469]
Step 5 of 9: imidazole glycerol-phosphate synthase (EC 4.3.2.10). Genes: hisF (DVT68_14470, A0A370K6K9)
  5-[(5-phospho-1-deoxy-D-ribulos-1-ylimino)methylamino]-1-(5-phospho-beta-D-ribosyl)imidazole-4-carboxamide + L-glutamine = D-erythro-1-(imidazol-4-yl)glycerol 3-phosphate + 5-amino-1-(5-phospho-beta-D-ribosyl)imidazole-4-carboxamide + L-glutamate + H(+) [RHEA:24793]
Step 5 of 9: imidazole glycerol-phosphate synthase (EC 4.3.2.10); glutaminase (EC 3.5.1.2). Genes: hisH (DVT68_14460, A0A370K6K2)
  5-[(5-phospho-1-deoxy-D-ribulos-1-ylimino)methylamino]-1-(5-phospho-beta-D-ribosyl)imidazole-4-carboxamide + L-glutamine = D-erythro-1-(imidazol-4-yl)glycerol 3-phosphate + 5-amino-1-(5-phospho-beta-D-ribosyl)imidazole-4-carboxamide + L-glutamate + H(+) [RHEA:24793]
  L-glutamine + H2O = L-glutamate + NH4(+) [RHEA:15889]
Step 6 of 9: imidazoleglycerol-phosphate dehydratase (EC 4.2.1.19); histidinol-phosphatase (EC 3.1.3.15). Genes: hisB (DVT68_14455, A0A370K6K1)
  D-erythro-1-(imidazol-4-yl)glycerol 3-phosphate = 3-(imidazol-4-yl)-2-oxopropyl phosphate + H2O [RHEA:11040]
  L-histidinol phosphate + H2O = L-histidinol + phosphate [RHEA:14465]
Step 7 of 9: histidinol-phosphate transaminase (EC 2.6.1.9). Genes: hisC (DVT68_14450, A0A370K8A8)
  L-histidinol phosphate + 2-oxoglutarate = 3-(imidazol-4-yl)-2-oxopropyl phosphate + L-glutamate [RHEA:23744]
Step 9 of 9: histidinol dehydrogenase (EC 1.1.1.23). Genes: hisD (DVT68_14445, A0A370K6J5)
  L-histidinol + 2 NAD(+) + H2O = L-histidine + 2 NADH + 3 H(+) [RHEA:20641]
